Organism: Spirodela polyrhiza
Source: MapMan bin assignment (PLAZA 5.0)

Genes assigned to this bin (1):
- Spipo14G0038800

MapMan bin: Cell cycle organisation > DNA replication > preinitiation > origin recognition complex > component ORC4
Identifier: 13.2.1.1.4
Parent bin: Cell cycle organisation > DNA replication > preinitiation > origin recognition complex
